Organism: Anthoceros agrestis
Source: MapMan bin assignment (PLAZA 5.0)

Regulatory factor (1):
AagrBONN_evm.TU.Sc2ySwM_228.3189

E3 ubiquitin protein ligase (8):
AagrBONN_evm.TU.Sc2ySwM_344.4822, AagrBONN_evm.TU.Sc2ySwM_368.443, AagrBONN_evm.TU.Sc2ySwM_344.4883, AagrBONN_evm.TU.Sc2ySwM_344.4868, AagrBONN_evm.TU.Sc2ySwM_344.4886, AagrBONN_evm.TU.Sc2ySwM_369.182__183, AagrBONN_evm.TU.Sc2ySwM_117.3080, AagrBONN_evm.TU.Sc2ySwM_344.4824

MapMan bin: Cell cycle organisation > germline development > male germ cell division
Identifier: 13.7.1
Parent bin: Cell cycle organisation > germline development
Child terms with annotated genes: Cell cycle organisation > germline development > male germ cell division > regulatory factor (DUO3) (1); Cell cycle organisation > germline development > male germ cell division > E3 ubiquitin protein ligase (APD) (8)
